A KEGG organism pathway
Organism: Aliiroseovarius crassostreae (Prokaryotes > Bacteria > Alphaproteobacteria > Aliiroseovarius)
Derived from the reference map by orthology, which does not show that the pathway is active here.

Interactions and regulation (reference wiring, genes placed by orthology)
* Orthophosphate is linked to the complex of pstB + pstA + pstC + K3J57_06575 [pstS]/K3J57_14005 [pstS] (relation type not given).
* Tungstate is linked to the complex of K3J57_15700 [tupC] + K3J57_15705 [tupB] + K3J57_15695 [tupA] (relation type not given).
* Capsular polysaccharide is linked to the complex of K3J57_15520 [kpsM] + K3J57_03480 [kpsT]/K3J57_15515 [kpsT] + K3J57_03485 [kpsE]/K3J57_15510 [kpsE] (relation type not given).
* Spermidine/Putrescine is linked to the complex of K3J57_15665 [potA] + K3J57_15660 [potB] + K3J57_15670 [potD] (relation type not given).
* Thiamine is linked to the complex of K3J57_14630 [thiQ] + K3J57_14635 [thiP] + thiB (relation type not given).
* Fe3+ is linked to the complex of K3J57_00320 [afuC]/K3J57_09480 [afuC] + K3J57_00325 [afuB]/K3J57_04225 [afuB] + K3J57_00315 [afuA]/K3J57_07560 [afuA] (relation type not given).
* Molybdate is linked to the complex of modC + modB + modA (relation type not given).
* L-Amino acid is linked to the complex of K3J57_01470 [aapP] + K3J57_01465 [aapM] + K3J57_01460 [aapQ] + K3J57_01455 [aapJ] (relation type not given).
* Lipoprotein is linked to the complex of K3J57_01655 [lolD] + K3J57_01650 [lolC_E_F] (relation type not given).
* Putrescine is linked to the complex of K3J57_03835 [potI] + K3J57_03845 [potG] + K3J57_03850 [potF] + K3J57_03840 [potH] (relation type not given).
* Lipopolysaccharide is linked to the complex of lptB + lptG + K3J57_05565 [lptF] (relation type not given).
* Heme is linked to the complex of ccmA + ccmB + K3J57_09410 [ccmC] (relation type not given).
* Betaine/Choline/L-Proline is linked to the complex of choV + choW + choX (relation type not given).
* L-Valine/L-Leucine/L-Isoleucine is linked to the complex of K3J57_04135 [livF] group (K3J57_04135 [livF], K3J57_06165 [livF], K3J57_10410 [livF], K3J57_12260 [livF]) + K3J57_04140 [livG] group (K3J57_04140 [livG], K3J57_06170 [livG], K3J57_10405 [livG], K3J57_12280 [livG]) + K3J57_06155 [livM]/K3J57_10420 [livM]/K3J57_12270 [livM] + K3J57_04150 [livH] group (K3J57_04150 [livH], K3J57_06160 [livH], K3J57_10415 [livH], K3J57_12275 [livH]) + K3J57_04155 [livK] group (K3J57_04155 [livK], K3J57_06175 [livK], K3J57_10425 [livK], K3J57_12265 [livK]) (relation type not given).
* Sucrose/Maltose/alpha,alpha-Trehalose is linked to the complex of K3J57_07650 [aglE] + K3J57_07635 [aglK] + K3J57_07640 [aglG] + K3J57_07645 [aglF] (relation type not given).
* Oligopeptide is linked to the complex of oppF + oppD + K3J57_02120 [oppC] + oppB + K3J57_02110 [oppA] (relation type not given).
* Dipeptide/Heme/5-Aminolevulinate is linked to the complex of K3J57_12740 [dppF] + K3J57_12745 [dppD] + K3J57_12750 [dppC] + K3J57_12755 [dppB] + K3J57_12760 [dppA] (relation type not given).
* Nickel(2+) is linked to K3J57_10370 [nikC] (relation type not given).
* Phospholipid is linked to the complex of K3J57_05005 [mlaF] + K3J57_05010 [mlaE] + K3J57_11820 [mlaC] + mlaD (relation type not given).
* Adenosine/Inosine/Uridine is linked to the complex of K3J57_02175 [bmpA]/K3J57_10485 [bmpA] + K3J57_02185 [nupC]/K3J57_10500 [nupC] + K3J57_02195 [nupA]/K3J57_10490 [nupA] + K3J57_02190 [nupB]/K3J57_10495 [nupB] (relation type not given).
* Zinc cation is linked to the complex of K3J57_10325 [znuC] + K3J57_10320 [znuB] + K3J57_10335 [znuA] (relation type not given).
* Cobalt ion is linked to the complex of cbiQ + cbiM + K3J57_15930 [cbiO] (relation type not given).
* Nickel is linked to the complex of cbiQ + cbiM + K3J57_15930 [cbiO] + K3J57_15910 [cbiK] (relation type not given).
* Biotin is linked to the complex of K3J57_15785 [bioN] + K3J57_15780 [bioM] + K3J57_15790 [bioY] (relation type not given).
* Biotin is linked to K3J57_15790 [bioY] (relation type not given).
* Glycerol is linked to the complex of K3J57_15145 [glpS] + K3J57_15130 [glpQ] + K3J57_15135 [glpP] + K3J57_15150 [glpV] + K3J57_15140 [glpT] (relation type not given).

Genes
* K3J57_15695: substrate-binding domain-containing protein [K05772]
* K3J57_15705: ABC transporter permease [K05773]
* K3J57_15700: ATP-binding cassette domain-containing protein [K06857; EC 7.3.2.6]
* modA (K3J57_15690): molybdate ABC transporter substrate-binding protein [K02020]
* modB (K3J57_15685): molybdate ABC transporter permease subunit [K02018]
* modC (K3J57_15680): molybdenum ABC transporter ATP-binding protein [K02017; EC 7.3.2.5]
* K3J57_00315: putative 2-aminoethylphosphonate ABC transporter substrate-binding protein [K02012]
* K3J57_07560: Fe(3+) ABC transporter substrate-binding protein [K02012]
* K3J57_00325: putative 2-aminoethylphosphonate ABC transporter permease subunit [K02011]
* K3J57_04225: iron ABC transporter permease [K02011]
* K3J57_00320: putative 2-aminoethylphosphonate ABC transporter ATP-binding protein [K02010; EC 7.2.2.7]
* K3J57_09480: ABC transporter ATP-binding protein [K02010; EC 7.2.2.7]
* thiB (K3J57_14640): thiamine ABC transporter substrate binding subunit [K02064]
* K3J57_14635: thiamine/thiamine pyrophosphate ABC transporter permease ThiP [K02063]
* K3J57_14630: ATP-binding cassette domain-containing protein [K02062; EC 7.6.2.15]
* K3J57_15670: extracellular solute-binding protein [K11069]
* K3J57_15660: ABC transporter permease [K11071]
* K3J57_15665: ABC transporter ATP-binding protein [K11072; EC 7.6.2.11]
* K3J57_03850: polyamine ABC transporter substrate-binding protein [K11073]
* K3J57_03835: ABC transporter permease [K11074]
* K3J57_03840: ABC transporter permease subunit [K11075]
* K3J57_03845: ABC transporter ATP-binding protein [K11076; EC 7.6.2.16]
* choX (K3J57_03235): choline ABC transporter substrate-binding protein [K02002]
* choW (K3J57_03225): choline ABC transporter permease subunit [K02001]
* choV (K3J57_03220): choline ABC transporter ATP-binding protein [K02000; EC 7.6.2.9]
* K3J57_07650: ABC transporter substrate-binding protein [K10232]
* K3J57_07645: sugar ABC transporter permease [K10233]
* K3J57_07640: ABC transporter permease subunit [K10234]
* K3J57_07635: ABC transporter ATP-binding protein [K10235]
* K3J57_11820: ABC transporter substrate-binding protein [K07323]
* mlaD (K3J57_04075): outer membrane lipid asymmetry maintenance protein MlaD [K02067]
* K3J57_05010: ABC transporter permease [K02066]
* K3J57_05005: ABC transporter ATP-binding protein [K02065]
* K3J57_02175: BMP family ABC transporter substrate-binding protein [K07335]
* K3J57_10485: BMP family ABC transporter substrate-binding protein [K07335]
* K3J57_02190: ABC transporter permease [K23535]
* K3J57_10495: ABC transporter permease [K23535]
* K3J57_02185: ABC transporter permease [K23536]
* K3J57_10500: ABC transporter permease [K23536]
* K3J57_02195: ABC transporter ATP-binding protein [K23537]
* K3J57_10490: ABC transporter ATP-binding protein [K23537]
* K3J57_15150: ABC transporter substrate-binding protein [K17321]
* K3J57_15135: sugar ABC transporter permease [K17322]
* K3J57_15130: carbohydrate ABC transporter permease [K17323]
* K3J57_15145: ABC transporter ATP-binding protein [K17324]
* K3J57_15140: ABC transporter ATP-binding protein [K17325]
* K3J57_06575: substrate-binding domain-containing protein [K02040]
* K3J57_14005: substrate-binding domain-containing protein [K02040]
* pstC (K3J57_06570): phosphate ABC transporter permease subunit PstC [K02037]
* pstA (K3J57_06565): phosphate ABC transporter permease PstA [K02038]
* pstB (K3J57_06560): phosphate ABC transporter ATP-binding protein PstB [K02036; EC 7.3.2.1]
* K3J57_01455: amino acid ABC transporter substrate-binding protein [K09969]
* K3J57_01460: ABC transporter permease subunit [K09970]
* K3J57_01465: amino acid ABC transporter permease [K09971]
* K3J57_01470: amino acid ABC transporter ATP-binding protein [K09972; EC 7.4.2.1]
* K3J57_04155: ABC transporter substrate-binding protein [K01999]
* K3J57_06175: ABC transporter substrate-binding protein [K01999]
* K3J57_10425: ABC transporter substrate-binding protein [K01999]
* K3J57_12265: ABC transporter substrate-binding protein [K01999]
* K3J57_04150: branched-chain amino acid ABC transporter permease [K01997]
* K3J57_06160: branched-chain amino acid ABC transporter permease [K01997]
* K3J57_10415: branched-chain amino acid ABC transporter permease [K01997]
* K3J57_12275: branched-chain amino acid ABC transporter permease [K01997]
* K3J57_06155: branched-chain amino acid ABC transporter permease [K01998]
* K3J57_10420: branched-chain amino acid ABC transporter permease [K01998]
* K3J57_12270: branched-chain amino acid ABC transporter permease [K01998]
* K3J57_04140: ABC transporter ATP-binding protein [K01995]
* K3J57_06170: ABC transporter ATP-binding protein [K01995]
* K3J57_10405: ABC transporter ATP-binding protein [K01995]
* K3J57_12280: ABC transporter ATP-binding protein [K01995]
* K3J57_04135: ABC transporter ATP-binding protein [K01996]
* K3J57_06165: ABC transporter ATP-binding protein [K01996]
* K3J57_10410: ABC transporter ATP-binding protein [K01996]
* K3J57_12260: ABC transporter ATP-binding protein [K01996]
* K3J57_02110: peptide ABC transporter substrate-binding protein [K15580]
* oppB (K3J57_02115): oligopeptide ABC transporter permease OppB [K15581]
* K3J57_02120: ABC transporter permease subunit [K15582]
* oppD (K3J57_02125): oligopeptide ABC transporter ATP-binding protein OppD [K15583]
* oppF (K3J57_02130): murein tripeptide/oligopeptide ABC transporter ATP binding protein OppF [K10823]
* K3J57_12760: ABC transporter substrate-binding protein [K12368]
* K3J57_12755: ABC transporter permease subunit [K12369]
* K3J57_12750: ABC transporter permease subunit [K12370]
* K3J57_12745: ABC transporter ATP-binding protein [K12371]
* K3J57_12740: dipeptide ABC transporter ATP-binding protein [K12372]
* K3J57_10370: ABC transporter permease subunit [K15586]
* K3J57_11600: extracellular solute-binding protein [K13893]
* K3J57_11605: microcin C ABC transporter permease YejB [K13894]
* K3J57_11610: ABC transporter permease [K13895]
* K3J57_11615: ABC transporter ATP-binding protein [K13896]
* K3J57_10335: zinc ABC transporter substrate-binding protein [K09815]
* K3J57_10320: metal ABC transporter permease [K09816]
* K3J57_10325: metal ABC transporter ATP-binding protein [K09817; EC 7.2.2.20]
* cbiM (K3J57_15915): cobalt transporter CbiM [K02007]
* cbiQ (K3J57_15925): cobalt ECF transporter T component CbiQ [K02008]
* K3J57_15930: energy-coupling factor ABC transporter ATP-binding protein [K02006]
* K3J57_15910: DUF4198 domain-containing protein [K10094]
* K3J57_15790: biotin transporter BioY [K03523]
* K3J57_15785: energy-coupling factor transporter transmembrane protein EcfT [K16783]
* K3J57_15780: energy-coupling factor ABC transporter ATP-binding protein [K16784; EC 7.6.2.-]
* K3J57_03485: capsule biosynthesis protein [K10107]
* K3J57_15510: sugar transporter [K10107]
* K3J57_15520: ABC transporter permease [K09688]
* K3J57_03480: ATP-binding cassette domain-containing protein [K09689; EC 7.6.2.12]
* K3J57_15515: ABC transporter ATP-binding protein [K09689; EC 7.6.2.12]
* K3J57_01650: lipoprotein-releasing ABC transporter permease subunit [K09808]
* K3J57_01655: ABC transporter ATP-binding protein [K09810; EC 7.6.2.-]
* K3J57_09410: heme ABC transporter permease [K02195]
* ccmB (K3J57_09415): heme exporter protein CcmB [K02194]
* ccmA (K3J57_09420): heme ABC exporter ATP-binding protein CcmA [K02193; EC 7.6.2.5]
* K3J57_05565: LptF/LptG family permease [K07091]
* lptG (K3J57_05560): LPS export ABC transporter permease LptG [K11720]
* lptB (K3J57_14085): LPS export ABC transporter ATP-binding protein [K06861; EC 7.5.2.5]
* K3J57_12135: cell division protein FtsX [K09811]
* K3J57_12140: ATP-binding cassette domain-containing protein [K09812]
* K3J57_03940: ABC transporter ATP-binding protein/permease [K11085; EC 7.5.2.6]
* K3J57_04925: ABC transporter ATP-binding protein/permease [K24821]
* K3J57_11230: ABC transporter ATP-binding protein/permease [K18893]
* K3J57_00440: ATP-binding cassette domain-containing protein [K12541]
* K3J57_07820: type I secretion system permease/ATPase [K12536]
* K3J57_11830: type I secretion system permease/ATPase [K12536]

The pathway described above: ABC transporters - Aliiroseovarius crassostreae
KEGG pathway acro02010
Class: Environmental Information Processing > Membrane transport
